Organism: Triticum spelta subsp. spelta

Inferred computationally, by protein orthology, from the curated rice pathway; names of forms and residue numbers follow that pathway's proteins.

Steps in order:

1. L-canaline+carbamoyl-phosphate->O-ureidohomoserine+phosphate
L-canaline + CAP → O-ureidohomoserine + Pi
Location: cytosol
Catalyst: Ornithine carbamoyltransferase, ornithine carbamoyltransferase activity (EC 2.1.3.3)
Where:
  CAP = carbamoyl phosphate(2-)
  Ornithine carbamoyltransferase = any of Homologues of aspartate carbamoyltransferase (LOC_OS08G15030.1), Homologues of ornithine carbamoyltransferase (LOC_OS02G47590)
  Homologues of aspartate carbamoyltransferase (LOC_OS08G15030.1) = any of TraesTSP5B01G127100, TraesTSP5D01G137200, TraesTSP5A01G123800
  Homologues of ornithine carbamoyltransferase (LOC_OS02G47590) = any of TraesTSP6B01G321700, TraesTSP6A01G253200, TraesTSP6D01G267300
Leads to: step 2

2. O-ureidohomoserine+L-aspartate+ATP->canavaninosuccinate+AMP+diphosphate
O-ureidohomoserine + L-Asp + ATP → canavaninosuccinate + AMP + PPi
Location: cytosol
Catalyst: Argininosuccinate synthase, argininosuccinate synthase activity (EC 6.3.4.5)
Where:
  L-Asp = L-aspartate(1-)
  Argininosuccinate synthase = any of TraesTSP1D01G271300, Homologues of argininosuccinate synthase (LOC_OS12G13320.1)
  Homologues of argininosuccinate synthase (LOC_OS12G13320.1) = any of TraesTSP1B01G273300, TraesTSP1A01G271000, TraesTSP1D01G271300

Members (9): TraesTSP1A01G271000, TraesTSP1B01G273300, TraesTSP1D01G271300, TraesTSP5A01G123800, TraesTSP5B01G127100, TraesTSP5D01G137200, TraesTSP6A01G253200, TraesTSP6B01G321700, TraesTSP6D01G267300

Pathway: Canavanine biosynthesis
Plant Reactome R-TSP-1119444; GO: amino acid biosynthetic process (GO:0008652)

Parent pathway: Amino acid biosynthesis